Target: Chmp3
Organism: Rattus norvegicus (translated from human by orthology)
Evidence: text mining, prediction, high-throughput screens or automatic expansion of pathway diagrams; not curated as such by hand
Identifier: Q8CGS4
Protein name: Charged multivesicular body protein 3

Text-mined or predicted regulation:
1. Csnk1e acts on Chmp3 [NetworKIN; PMID 17570479]
2. Csnk2a2 acts on Chmp3 [NetworKIN; PMID 17570479]
3. Transcription factors without a cited paper, each regulates transcription of Chmp3: A0A8I5ZMQ8, E2f4, Egr1, Fos, Foxa1, Foxp1, Gata2, Hnf4a, Spi1, Tfap2c [PAZAR, DoRothEA confidence D]; A6IXY6 [ReMap, DoRothEA confidence D]; Jun, Jund [ENCODE-proximal]; Mitf [ARACNe-GTEx, PAZAR, DoRothEA confidence D]